A KEGG organism pathway
Organism: Carassius auratus (goldfish) (Eukaryotes > Animals > Fishes > Cypriniformes)
Derived from the reference map by orthology, which does not show that the pathway is active here.

[Genes]
- 113098458: LOW QUALITY PROTEIN: cytoplasmic dynein 1 heavy chain 1-like [K10413]
- 113077241: cytoplasmic dynein 2 heavy chain 1-like [K10414]
- 113094204: cytoplasmic dynein 2 heavy chain 1-like [K10414]
- 113058809: LOW QUALITY PROTEIN: cytoplasmic dynein 2 heavy chain 1-like [K10414]
- dync1i1a (113062058): cytoplasmic dynein 1 intermediate chain 1 isoform X1 [K10415]
- 113109119: cytoplasmic dynein 1 intermediate chain 2-like isoform X1 [K10415]
- 113050963: cytoplasmic dynein 1 intermediate chain 2-like isoform X1 [K10415]
- dync1i1b (113116684): cytoplasmic dynein 1 intermediate chain 1-like isoform X1 [K10415]
- 113059070: cytoplasmic dynein 1 intermediate chain 1-like isoform X1 [K10415]
- dync1i2b (113090814): cytoplasmic dynein 1 intermediate chain 2-like isoform X1 [K10415]
- dync1i2a (113053519): cytoplasmic dynein 1 intermediate chain 2 isoform X1 [K10415]
- dync1li2 (113106194): cytoplasmic dynein 1 light intermediate chain 2-like isoform X1 [K10416]
- dync1li1 (113120040): cytoplasmic dynein 1 light intermediate chain 1-like isoform X1 [K10416]
- 113062327: cytoplasmic dynein 1 light intermediate chain 1-like isoform X1 [K10416]
- 113051581: cytoplasmic dynein 1 light intermediate chain 2-like isoform X1 [K10416]
- dync2li1 (113112804): cytoplasmic dynein 2 light intermediate chain 1 [K10417]
- dynll2a (113115216): dynein light chain 2, cytoplasmic [K10418]
- 113070064: dynein light chain 2, cytoplasmic [K10418]
- dynll2b (113038163): dynein light chain 2, cytoplasmic [K10418]
- 113058268: dynein light chain 2, cytoplasmic-like [K10418]
- dynlrb2 (113067069): dynein light chain roadblock-type 2 isoform X1 [K10419]
- 113095940: dynein light chain roadblock-type 1-like [K10419]
- dynlrb1 (113111120): dynein light chain roadblock-type 1-like isoform X1 [K10419]
- 113111351: dynein light chain roadblock-type 1-like [K10419]
- 113055288: dynein light chain Tctex-type 3-like [K10420]
- 113086305: dynein light chain Tctex-type 1-like [K10420]
- 113111083: dynein light chain Tctex-type 3-like [K10420]
- 113117386: dynein light chain Tctex-type 1-like [K10420]
- 113087705: dynein light chain Tctex-type 1-like [K10420]
- dynlt1a (113117869): dynein light chain Tctex-type 1-like [K10420]
- 113040959: tctex1 domain-containing protein 4-like [K25420]
- dynlt4 (113045433): tctex1 domain-containing protein 1-B-like [K25420]
- 113111059: tctex1 domain-containing protein 4-like [K25420]
- dynlt5 (113111077): tctex1 domain-containing protein 1 [K25421]
- 113092673: dynein heavy chain 11, axonemal-like [K10408]
- dnah3 (113041980): dynein heavy chain 3, axonemal [K10408]
- dnah10 (113049042): dynein heavy chain 10, axonemal-like isoform X1 [K10408]
- dnah5l (113042609): dynein heavy chain 5, axonemal-like [K10408]
- dnah12 (113094665): dynein heavy chain 12, axonemal [K10408]
- 113079359: LOW QUALITY PROTEIN: dynein heavy chain 10, axonemal-like [K10408]
- 113108642: dynein heavy chain 7, axonemal-like [K10408]
- dnah6 (113044247): dynein heavy chain 6, axonemal [K10408]
- 113082485: LOW QUALITY PROTEIN: dynein heavy chain 7, axonemal-like [K10408]
- 113116287: dynein heavy chain 11, axonemal-like isoform X1 [K10408]
- dnah5 (113100063): dynein heavy chain 5, axonemal isoform X1 [K10408]
- dnah1 (113110932): dynein heavy chain 1, axonemal isoform X1 [K10408]
- dnah2 (113105648): dynein heavy chain 2, axonemal [K10408]
- dnah9 (113112009): dynein heavy chain 9, axonemal [K10408]
- 113038689: dynein intermediate chain 1, axonemal-like [K10409]
- 113054043: LOW QUALITY PROTEIN: dynein intermediate chain 3, ciliary-like [K11143]
- 113055930: dynein intermediate chain 3, ciliary-like [K11143]
- dnai2a (113111648): dynein intermediate chain 3, ciliary-like [K11143]
- dnai3 (113041357): WD repeat-containing protein 63 [K24722]
- dnai4 (113099883): WD repeat-containing protein 78 isoform X1 [K24723]
- 113116131: axonemal dynein light intermediate polypeptide 1-like [K10410]
- 113059184: axonemal dynein light intermediate polypeptide 1-like [K10410]
- 113059296: axonemal dynein light intermediate polypeptide 1-like [K10410]
- 113060648: dynein light chain 1, axonemal-like [K10411]
- 113076098: dynein light chain 1, axonemal [K10411]
- 113117267: dynein light chain 1, axonemal-like isoform X1 [K10411]
- 113047889: dynein light chain 4, axonemal-like isoform X1 [K10412]
- 113064630: dynein light chain 4, axonemal [K10412]
- 113039928: dynein light chain 4, axonemal-like isoform X1 [K10412]
- 113046748: dynein light chain 4, axonemal isoform X1 [K10412]
- 113112813: dynactin subunit 1-like isoform X1 [K04648]
- 113057104: dynactin subunit 1-like isoform X1 [K04648]
- dctn1a (113105401): dynactin subunit 1-like isoform X1 [K04648]
- 113050185: dynactin subunit 2-like isoform X1 [K10424]
- 113102225: dynactin subunit 2 isoform X1 [K10424]
- 113102999: dynactin subunit 2 isoform X1 [K10424]
- dctn3 (113116555): dynactin subunit 3 [K10425]
- 113114002: dynactin subunit 4-like isoform X1 [K10426]
- dctn4 (113057606): dynactin subunit 4 isoform X1 [K10426]
- 113071451: dynactin subunit 4-like isoform X1 [K10426]
- 113047334: dynactin subunit 5-like [K10427]
- 113044748: dynactin subunit 5 [K10427]
- dctn6 (113051289): dynactin subunit 6 [K10428]
- 113054576: beta-centractin [K16575]
- actr1b (113110240): beta-centractin [K16575]
- actr10 (113076060): actin-related protein 10-like [K16576]
- 113107540: F-actin-capping protein subunit alpha-1-like [K10364]
- 113107758: F-actin-capping protein subunit alpha-1-like [K10364]
- 113050290: F-actin-capping protein subunit alpha-1-like [K10364]
- 113072084: F-actin-capping protein subunit alpha-1-like [K10364]
- capza1a (113105127): F-actin-capping protein subunit alpha-1 [K10364]
- capzb (113074899): F-actin-capping protein subunit beta isoform X1 [K10365]
- 113039353: F-actin-capping protein subunit beta isoform X1 [K10365]
- 113039355: F-actin-capping protein subunit beta isoform X1 [K10365]
- bicdl1 (113106945): BICD family-like cargo adapter 1 [K16756]
- bicdl2 (113049800): BICD family-like cargo adapter 2 isoform X1 [K16756]
- 113115384: BICD family-like cargo adapter 1 [K16756]
- 113082000: BICD family-like cargo adapter 2 [K16756]
- 113058187: BICD family-like cargo adapter 1 [K16756]
- 113052730: BICD family-like cargo adapter 1 isoform X1 [K16756]
- 113052783: BICD family-like cargo adapter 1 [K16756]
- hook3 (113070575): protein Hook homolog 3 isoform X1 [K16536]
- 113041559: tubulin alpha chain-like [K07374]
- 113041561: tubulin alpha-1A chain [K07374]
- 113092449: tubulin alpha-8 chain-like [K07374]
- 113113059: tubulin alpha-8 chain-like [K07374]
- 113041562: tubulin alpha-1C chain-like [K07374]
- 113054682: tubulin alpha chain, testis-specific-like isoform X1 [K07374]
- 113107532: tubulin alpha-8 chain-like [K07374]
- 113107705: tubulin alpha-8 chain-like [K07374]
- 113095990: tubulin alpha chain-like [K07374]
- 113069256: tubulin alpha-1B chain-like [K07374]
- 113069257: tubulin alpha-1A chain-like [K07374]
- 113108882: tubulin alpha chain-like [K07374]
- 113044579: tubulin alpha chain-like [K07374]
- 113050930: tubulin alpha-1A chain-like [K07374]
- 113050931: tubulin alpha chain [K07374]
- tuba4l (113057264): tubulin alpha-8 chain-like [K07374]
- 113072092: tubulin alpha chain, testis-specific-like isoform X1 [K07374]
- 113053565: tubulin alpha chain-like [K07374]
- tuba8l5 (113053566): tubulin alpha-1D chain-like [K07374]
- 113065726: tubulin alpha-1A chain isoform X1 [K07374]
- 113065727: tubulin alpha-1B chain [K07374]
- 113065742: tubulin alpha-1C chain-like [K07374]
- 113091408: tubulin alpha chain [K07374]
- 113091416: tubulin alpha-1A chain-like [K07374]
- tubb4bl (113053694): tubulin beta-4B chain-like [K07375]
- 113066319: tubulin beta-5 chain-like isoform X1 [K07375]
- 113075605: tubulin beta-4B chain isoform X1 [K07375]
- 113107305: tubulin beta-1 chain-like [K07375]
- tubb6 (113042220): tubulin beta-5 chain [K07375]
- 113067674: tubulin beta-4B chain-like [K07375]
- 113113767: tubulin beta-4B chain-like [K07375]
- tubb4ba (113049375): tubulin beta-4B chain [K07375]
- 113077855: tubulin beta chain-like isoform X1 [K07375]
- 113050263: tubulin beta chain-like [K07375]
- 113045123: tubulin beta-4B chain-like [K07375]
- 113070987: tubulin beta-1 chain [K07375]
- 113051735: tubulin beta-4B chain-like [K07375]
- tubb2 (113046131): tubulin beta chain-like [K07375]
- 113105093: tubulin beta chain-like [K07375]
- 113039845: tubulin beta chain-like [K07375]
- 113060002: tubulin beta chain isoform X1 [K07375]
- 113097169: tubulin gamma-1 chain [K10389]
- 113046866: tubulin gamma-1 chain-like [K10389]
- tubd1 (113058345): tubulin delta chain isoform X1 [K10390]
- tube1 (113121277): tubulin epsilon chain [K10391]
- kif5aa (113053685): kinesin heavy chain-like [K10396; EC 5.6.1.3]
- 113055916: kinesin-1 heavy chain [K10396; EC 5.6.1.3]
- 113120915: kinesin heavy chain-like [K10396; EC 5.6.1.3]
- 113121093: kinesin-1 heavy chain-like isoform X1 [K10396; EC 5.6.1.3]
- 113108507: kinesin heavy chain-like [K10396; EC 5.6.1.3]
- 113108575: kinesin heavy chain-like [K10396; EC 5.6.1.3]
- 113079795: kinesin-1 heavy chain-like [K10396; EC 5.6.1.3]
- 113109164: kinesin heavy chain-like isoform X1 [K10396; EC 5.6.1.3]
- 113045091: kinesin-1 heavy chain-like isoform X1 [K10396; EC 5.6.1.3]
- 113099059: kinesin-1 heavy chain-like [K10396; EC 5.6.1.3]
- kif5ab (113102194): kinesin heavy chain-like [K10396; EC 5.6.1.3]
- 113046268: kinesin-1 heavy chain-like [K10396; EC 5.6.1.3]
- 113112964: kinesin light chain 1-like isoform X1 [K10407]
- 113055406: kinesin light chain 1-like [K10407]
- klc3 (113115063): kinesin light chain 1-like [K10407]
- 113056606: kinesin light chain 1-like isoform X1 [K10407]
- 113096634: kinesin light chain 2-like [K10407]
- 113057188: kinesin light chain 1 isoform X1 [K10407]
- 113083488: kinesin light chain 2-like [K10407]
- 113058451: kinesin light chain 1-like [K10407]
- 113073179: kinesin light chain 2-like [K10407]
- 113039736: kinesin light chain 1-like isoform X1 [K10407]
- 113065205: kinesin light chain 1-like isoform X1 [K10407]
- 113105866: kinesin light chain 2-like [K10407]
- 113112303: kinesin light chain 1-like isoform X1 [K10407]
- 113078134: kinesin-like protein KIF3A isoform X1 [K10394]
- 113114299: kinesin-like protein KIF3A [K10394]
- 113057843: kinesin-like protein KIF3A isoform X1 [K10394]
- 113041138: kinesin-like protein KIF3B [K20196]
- 113078063: kinesin-like protein KIF3B [K20196]
- 113062954: kinesin-associated protein 3-like [K25388]
- 113081986: kinesin-associated protein 3-like [K25388]
- 113075016: kinesin-associated protein 3-like [K25388]
- kifap3b (113045813): kinesin-associated protein 3-like isoform X1 [K25388]
- 113075066: kinesin-like protein KIF3C isoform X1 [K20197]
- 113060496: kinesin-like protein KIF3B [K20197]
- 113120663: kinesin-like protein KIF3C isoform X1 [K20197]
- kif3cb (113117301): kinesin-like protein KIF3B [K20197]
- kif17 (113110839): kinesin-like protein KIF17 isoform X1 [K20198]
- kif1b (113041477): kinesin-like protein KIF1B isoform X1 [K10392]
- 113076411: kinesin-like protein KIF1A isoform X1 [K10392]
- kif1ca (113094285): kinesin-like protein KIF1C [K10392]
- 113050630: kinesin-like protein KIF1A isoform X1 [K10392]
- kif1aa (113098809): kinesin-like protein KIF1A isoform X1 [K10392]
- 113116840: kinesin-like protein KIF1A isoform X1 [K10392]
- kif1ab (113045825): kinesin-like protein KIF1A isoform X1 [K10392]
- 113065442: kinesin-like protein KIF1B isoform X1 [K10392]
- 113065537: kinesin-like protein KIF1B isoform X1 [K10392]
- si:ch73-375g18.1 (113065778): kinesin-like protein KIF1C [K10392]
- 113065871: LOW QUALITY PROTEIN: kinesin-like protein KIF1C [K10392]
- 113060664: kinesin-like protein KIF13B [K17914]
- 113060704: kinesin-like protein KIF13B isoform X1 [K17914]
- 113077416: kinesin-like protein KIF13B isoform X1 [K17914]
- 113068615: kinesin-like protein KIF13B [K17914]
- kif13a (113115771): kinesin-like protein KIF13A isoform X1 [K17914]
- 113099644: kinesin-like protein KIF13B isoform X1 [K17914]
- kif14 (113064985): kinesin-like protein KIF14 isoform X1 [K17915]
- 113047924: kinesin-like protein KIF16B isoform X1 [K17916]
- 113044000: kinesin-like protein KIF16B isoform X1 [K17916]
- 113044102: kinesin-like protein KIF16B [K17916]
- kif16bb (113056735): uncharacterized protein LOC113056735 [K17916]
- 113060473: stAR-related lipid transfer protein 9-like isoform X1 [K16491]
- stard9 (113117322): stAR-related lipid transfer protein 9-like [K16491]
- kif4 (113069665): chromosome-associated kinesin KIF4-like [K10395]
- 113051982: kinesin-like protein kif7 [K18806]
- 113105569: kinesin-like protein kif7 [K18806]
- 113048391: kinesin-like protein KIF21A isoform X1 [K24185]
- 113067206: kinesin-like protein KIF21A isoform X1 [K24185]
- 113055095: LOW QUALITY PROTEIN: kinesin-like protein KIF21B [K24185]
- 113043754: kinesin-like protein KIF21A isoform X1 [K24185]
- kif21b (113069391): kinesin-like protein KIF21B isoform X1 [K24185]
- 113057809: kinesin-like protein KIF21A [K24185]
- 113094562: kinesin-like protein KIF11 isoform X1 [K10398]
- kif11 (113117162): kinesin-like protein KIF11 [K10398]
- 113113683: kinesin-like protein KIF20B isoform X1 [K10402]
- kif20bb (113056203): kinesin-like protein KIF20B isoform X1 [K10402]
- kif20a (113063804): kinesin-like protein KIF20A [K10402]
- 113116889: kinesin-like protein KIF20B [K10402]
- 113117125: kinesin-like protein KIF20B [K10402]
- 113111701: kinesin-like protein KIF20B isoform X1 [K10402]
- 113074274: kinesin-like protein KIF20A [K10402]
- kif23 (113098069): kinesin-like protein KIF23 isoform X1 [K17387]
- kif23 (113118375): kinesin-like protein KIF23 isoform X1 [K17387]
- cenpe (113084361): centromere-associated protein E isoform X1 [K11498]
- 113051552: kinesin-like protein KIF18A [K10401]
- kif18a (113105968): kinesin-like protein KIF18A [K10401]
- 113103610: kinesin-like protein KIF19 [K26157]
- 113080024: kinesin-like protein KIF19 [K26157]
- 113074394: kinesin-like protein KIF19 [K26157]
- 113055928: kinesin-like protein KIF19 [K26157]
- si:dkey-26i13.8 (113051317): kinesin-like protein KIF19 [K26157]
- kif6 (113060445): kinesin-like protein KIF6 isoform X1 [K10397]
- kif9 (113106159): kinesin-like protein KIF9 isoform X1 [K10397]
- 113056376: kinesin-like protein KIF22 isoform X1 [K10403]
- 113111972: kinesin-like protein KIF22 [K10403]
- 113060502: kinesin-like protein KIF26A isoform X1 [K10404]
- 113060705: kinesin-like protein KIF26B isoform X1 [K10404]
- 113120465: kinesin-like protein KIF26B [K10404]
- 113120836: kinesin-like protein KIF26B [K10404]
- 113062878: kinesin-like protein KIF26B [K10404]
- 113062897: kinesin-like protein KIF26A [K10404]
- 113062979: kinesin-like protein KIF26A [K10404]
- 113099992: kinesin-like protein KIF26A isoform X1 [K10404]
- kif26ab (113117047): kinesin-like protein KIF26A isoform X1 [K10404]
- kif26ba (113117647): kinesin-like protein KIF26B isoform X1 [K10404]
- kif15 (113067185): kinesin-like protein KIF15 isoform X1 [K10400]
- 113054718: kinesin-like protein KIF2A isoform X1 [K10393]
- kif2a (113107183): kinesin-like protein KIF2A isoform X1 [K10393]
- 113038253: kinesin-like protein KIF2C isoform X1 [K10393]
- 113110197: kinesin-like protein KIF2A isoform X1 [K10393]
- 113045533: kinesin-like protein KIF2C isoform X1 [K10393]
- 113074493: kinesin-like protein KIF2A isoform X1 [K10393]
- 113119796: carboxy-terminal kinesin 2-like isoform X1 [K10405; EC 5.6.1.4]
- 113119851: carboxy-terminal kinesin 2-like isoform X1 [K10405; EC 5.6.1.4]
- 113062592: carboxy-terminal kinesin 2-like isoform X1 [K10405; EC 5.6.1.4]
- 113060204: kinesin-like protein KIFC3 isoform X1 [K10406]
- kifc3 (113118662): kinesin-like protein KIFC3 isoform X1 [K10406]
- 113061713: kinesin-like protein KIFC3 isoform X1 [K10406]
- si:ch211-257p13.3 (113116303): kinesin-like protein KIFC3 [K10406]
- 113091413: kinesin-like protein KIN-14E [K10406]
- kif25 (113037826): kinesin-like protein KIF25 [K18627]
- myo1g (113119228): unconventional myosin-Ig-like [K10356]
- 113107246: unconventional myosin-If-like isoform X1 [K10356]
- 113049075: LOW QUALITY PROTEIN: unconventional myosin-Ic-like [K10356]
- 113076937: unconventional myosin-Ic-like isoform X1 [K10356]
- myo1hb (113049270): unconventional myosin-Ih-like isoform X1 [K10356]
- 113068240: unconventional myosin-Ig-like [K10356]
- myo1ha (113096075): unconventional myosin-Ih-like [K10356]
- 113114880: unconventional myosin-Ic-like isoform X1 [K10356]
- myo1b (113109044): unconventional myosin-Ib isoform X1 [K10356]
- 113069917: unconventional myosin-If-like [K10356]
- 113115973: unconventional myosin-Ie-like [K10356]
- 113051528: LOW QUALITY PROTEIN: unconventional myosin-Ie-like [K10356]
- 113051904: unconventional myosin-Ie-like [K10356]
- 113058527: unconventional myosin-Ic-like isoform X1 [K10356]
- 113087581: unconventional myosin-Ih-like [K10356]
- myo1d (113111495): unconventional myosin-Id-like [K10356]
- 113053449: unconventional myosin-Ib-like isoform X1 [K10356]
- 113059745: unconventional myosin-Ie-like [K10356]
- 113059760: unconventional myosin-Ie-like [K10356]
- 113074336: unconventional myosin-Id-like [K10356]
- myo1ea (113105942): unconventional myosin-Ie-like isoform X1 [K10356]
- myo3b (113053835): myosin-IIIb [K08834; EC 2.7.11.1]
- myo3a (113042154): myosin-IIIa-like [K08834; EC 2.7.11.1]
- 113065996: myosin-IIIa-like [K08834; EC 2.7.11.1]
- 113092283: LOW QUALITY PROTEIN: unconventional myosin-Vb-like [K10357]
- 113066519: unconventional myosin-Va-like isoform X1 [K10357]
- myo5c (113066534): unconventional myosin-Vc-like [K10357]
- 113066683: unconventional myosin-Va-like isoform X1 [K10357]
- 113061820: unconventional myosin-Va-like isoform X1 [K10357]
- 113043687: unconventional myosin-Va-like isoform X1 [K10357]
- 113063677: LOW QUALITY PROTEIN: unconventional myosin-Vb-like [K10357]
- myo5b (113038617): unconventional myosin-Vb-like [K10357]
- 113039637: unconventional myosin-Vb-like [K10357]
- 113040045: unconventional myosin-Vb-like [K10357]
- 113118553: unconventional myosin-Va-like isoform X1 [K10357]
- myo6a (113121295): unconventional myosin-VI-like isoform X3 [K10358]
- 113063486: unconventional myosin-VI-like isoform X1 [K10358]
- 113085598: unconventional myosin-VI-like [K10358]
- myo6b (113117291): unconventional myosin-VI isoform X1 [K10358]
- myo7aa (113061432): unconventional myosin-VIIa isoform X1 [K10359]
- myo7ab (113064267): unconventional myosin-VIIa-like [K10359]
- 113038626: unconventional myosin-VIIa-like [K10359]
- 113050618: unconventional myosin-VIIa-like [K21868]
- 113099004: unconventional myosin-VIIa-like [K21868]
- 113116299: LOW QUALITY PROTEIN: unconventional myosin-VIIa-like [K21868]
- 113045821: unconventional myosin-VIIb-like [K21868]
- 113040721: unconventional myosin-IXb-like [K10360]
- 113040748: LOW QUALITY PROTEIN: unconventional myosin-IXb-like [K10360]
- 113106355: unconventional myosin-IXa-like isoform X1 [K10360]
- 113119167: unconventional myosin-IXb-like isoform X1 [K10360]
- myo9b (113045018): unconventional myosin-IXb-like isoform X1 [K10360]
- 113051808: unconventional myosin-IXa-like isoform X1 [K10360]
- 113100959: unconventional myosin-IXb-like isoform X1 [K10360]
- 113039407: unconventional myosin-IXb-like isoform X1 [K10360]
- myo10l1 (113092827): unconventional myosin-X-like [K12559]
- 113120749: unconventional myosin-X-like [K12559]
- myo10l3 (113108847): unconventional myosin-X-like [K12559]
- 113050824: unconventional myosin-X-like [K12559]
- 113045053: unconventional myosin-X-like isoform X1 [K12559]
- 113053603: unconventional myosin-X-like [K12559]
- myo15aa (113078102): unconventional myosin-XV [K10361]
- 113078104: uncharacterized protein LOC113078104 [K10361]
- 113055976: unconventional myosin-XVB-like isoform X1 [K10361]
- myo15ab (113044723): LOW QUALITY PROTEIN: unconventional myosin-XV-like [K10361]
- 113063654: unconventional myosin-XVB-like [K10361]
- 113111636: unconventional myosin-XVB-like [K10361]
- 113112170: unconventional myosin-XV-like [K10361]
- 113108919: unconventional myosin-XVI-like isoform X1 [K17481]
- 113054383: unconventional myosin-XVIIIa-like isoform X1 [K10362]
- myo18ab (113115046): unconventional myosin-XVIIIa-like isoform X1 [K10362]
- myo18aa (113109991): unconventional myosin-XVIIIa-like isoform X1 [K10362]
- myo18b (113110271): LOW QUALITY PROTEIN: unconventional myosin-XVIIIb-like [K10362]
- 113110358: unconventional myosin-XVIIIb-like isoform X1 [K10362]
- 113058463: unconventional myosin-XVIIIa-like isoform X1 [K10362]
- 113072361: LOW QUALITY PROTEIN: unconventional myosin-XVIIIa-like [K10362]
- 113070077: unconventional myosin-XIX-like [K25838]
- 113073456: unconventional myosin-XIX-like [K25838]
- myo19 (113068023): unconventional myosin-XIX-like isoform X1 [K25838]
- 113075300: myosin heavy chain, fast skeletal muscle-like [K24220]
- 113075310: myosin heavy chain, fast skeletal muscle-like [K24220]
- 113048344: myosin heavy chain, fast skeletal muscle-like isoform X1 [K24220]
- 113076612: myosin heavy chain, fast skeletal muscle-like [K24220]
- 113076615: myosin heavy chain, fast skeletal muscle-like [K24220]
- 113076616: myosin heavy chain, fast skeletal muscle-like [K24220]
- 113076617: myosin heavy chain, fast skeletal muscle-like [K24220]
- 113076774: myosin heavy chain, fast skeletal muscle-like [K24220]
- 113076775: myosin heavy chain, fast skeletal muscle-like [K24220]
- 113076777: myosin heavy chain, fast skeletal muscle-like [K24220]
- 113076779: myosin heavy chain, fast skeletal muscle-like [K24220]
- 113076780: myosin heavy chain, fast skeletal muscle-like [K24220]
- 113049344: myosin heavy chain, fast skeletal muscle-like [K24220]
- 113049346: myosin heavy chain, fast skeletal muscle-like [K24220]
- 113049347: myosin heavy chain, fast skeletal muscle-like [K24220]
- 113049348: myosin heavy chain, fast skeletal muscle-like [K24220]
- 113049350: myosin heavy chain, fast skeletal muscle-like [K24220]
- 113049351: myosin heavy chain, fast skeletal muscle-like [K24220]
- 113094691: myosin heavy chain, fast skeletal muscle-like [K24220]
- 113094704: myosin heavy chain, fast skeletal muscle-like [K24220]
- 113095892: myosin heavy chain, cardiac muscle isoform-like isoform X1 [K24220]
- 113079463: myosin heavy chain, fast skeletal muscle-like isoform X1 [K24220]
- 113079465: myosin heavy chain, fast skeletal muscle-like [K24220]
- 113050383: myosin heavy chain, fast skeletal muscle-like [K24220]
- 113069116: myosin-7-like isoform X1 [K24220]
- 113097720: myosin heavy chain, fast skeletal muscle isoform X1 [K24220]
- 113097721: myosin heavy chain, fast skeletal muscle-like [K24220]
- 113097722: myosin heavy chain, fast skeletal muscle-like [K24220]
- 113097724: myosin heavy chain, fast skeletal muscle-like [K24220]
- 113098046: myosin heavy chain, fast skeletal muscle-like [K24220]
- 113057331: myosin heavy chain, fast skeletal muscle-like [K24220]
- 113057352: myosin heavy chain, fast skeletal muscle-like [K24220]
- 113063798: myosin heavy chain, fast skeletal muscle-like [K24220]
- 113063799: myosin heavy chain, fast skeletal muscle-like [K24220]
- 113086580: myosin heavy chain, fast skeletal muscle-like [K24220]
- 113073657: myosin heavy chain, fast skeletal muscle-like [K24220]
- 113091542: myosin heavy chain, fast skeletal muscle-like [K24220]
- 113091543: myosin heavy chain, fast skeletal muscle-like isoform X1 [K24220]
- 113091545: myosin heavy chain, fast skeletal muscle-like [K24220]
- 113042655: myosin-7-like [K17751]
- 113042657: myosin-6-like [K17751]
- 113068770: myosin-7 [K17751]
- 113068771: myosin-7 [K17751]
- 113068772: myosin-6-like [K17751]
- 113068776: myosin-7-like [K17751]
- 113116612: myosin-7 isoform X1 [K17751]
- 113116625: myosin-7-like [K17751]
- 113045882: myosin-7-like [K17751]
- 113045883: myosin-7-like [K17751]
- myh10 (113091689): myosin-10 isoform X1 [K10352]
- 113091733: myosin-9-like [K10352]
- myh11a (113092063): myosin-11-like isoform X1 [K10352]
- myh9b (113048563): myosin-9-like isoform X1 [K10352]
- 113067755: myosin-9-like isoform X1 [K10352]
- 113067894: myosin-9-like isoform X1 [K10352]
- 113050886: myosin-11-like isoform X1 [K10352]
- 113050906: myosin-9-like isoform X1 [K10352]
- 113050911: myosin-10-like isoform X1 [K10352]
- myl1 (113108376): myosin light chain 1, skeletal muscle isoform-like [K05738]
- 113053034: myosin light chain 1, skeletal muscle isoform-like [K05738]
- 113048175: myosin light chain 4-like [K12750]
- zgc:163073 (113056383): myosin light chain 4-like isoform X1 [K12750]
- 113112245: myosin light chain 3, skeletal muscle isoform-like [K12750]
- zgc:153867 (113041498): myosin light polypeptide 6 isoform X1 [K12751]
- 113076013: myosin light polypeptide 6 isoform X1 [K12751]
- myl6 (113094514): myosin light polypeptide 6-like isoform X1 [K12751]
- 113050373: myosin light polypeptide 6-like isoform X1 [K12751]
- 113065525: myosin light polypeptide 6 isoform X1 [K12751]
- myl2b (113106710): myosin regulatory light chain 2, ventricular/cardiac muscle isoform-like [K10351]
- 113094322: myosin regulatory light chain 2, ventricular/cardiac muscle isoform-like [K10351]
- myl2a (113070124): myosin regulatory light chain 2, ventricular/cardiac muscle isoform isoform X1 [K10351]
- 113052724: myosin regulatory light chain 2, ventricular/cardiac muscle isoform-like isoform X1 [K10351]
- 113107745: myosin regulatory light chain 2, atrial isoform-like [K12754]
- myl7 (113070763): myosin regulatory light chain 2, atrial isoform-like [K12754]
- 113041320: LOW QUALITY PROTEIN: myosin regulatory light polypeptide 9-like [K12755]
- 113041388: myosin regulatory light polypeptide 9-like [K12755]
- 113051007: myosin regulatory light polypeptide 9-like [K12755]
- myl9b (113089331): myosin regulatory light polypeptide 9-like [K12755]
- 113065835: myosin regulatory light polypeptide 9-like [K12755]
- 113065838: myosin regulatory light polypeptide 9-like [K12755]
- 113054417: myosin regulatory light chain 2B, cardiac muscle isoform-like [K12756]
- myl10 (113109933): myosin regulatory light chain 2B, cardiac muscle isoform-like [K12756]
- 113106404: myosin regulatory light chain 2, smooth muscle minor isoform-like [K12757]
- 113045521: myosin regulatory light chain 2, smooth muscle minor isoform-like [K12757]
- 113051718: myosin regulatory light chain 2, smooth muscle minor isoform-like [K12757]
- 113051719: myosin regulatory light chain 2, smooth muscle minor isoform-like [K12757]
- 113045729: myosin regulatory light chain 2, smooth muscle minor isoform-like [K12757]
- 113118023: myosin regulatory light chain 2, smooth muscle minor isoform [K12757]
- mylpfb (113069192): myosin regulatory light chain 2, skeletal muscle isoform type 2 [K12758]
- 113045520: myosin regulatory light chain 2, skeletal muscle isoform-like [K12758]
- 113100360: myosin regulatory light chain 2, skeletal muscle isoform type 2 isoform X1 [K12758]
- 113047176: myosin regulatory light chain 2, skeletal muscle isoform-like [K12758]
- 113056212: actin, aortic smooth muscle [K12313]
- acta2 (113111795): actin, aortic smooth muscle [K12313]
- 113066811: actin, alpha cardiac muscle 1-like [K12314]
- 113078190: actin, alpha cardiac muscle 1-like [K12314]
- 113068199: actin, alpha skeletal muscle [K12314]
- 113068205: actin, alpha skeletal muscle [K12314]
- actc1a (113120874): actin, alpha cardiac [K12314]
- 113121127: actin, alpha cardiac muscle 1 [K12314]
- 113121180: actin, alpha cardiac muscle 1 [K12314]
- 113043728: actin, alpha cardiac muscle 1-like [K12314]
- 113096599: actin, alpha skeletal muscle-like [K12314]
- acta1b (113057006): actin, alpha skeletal muscle 2-like [K12314]
- actc2 (113063012): actin, alpha cardiac muscle 1 [K12314]
- 113063117: actin, alpha cardiac [K12314]
- 113063129: actin, alpha cardiac [K12314]
- 113072543: actin, alpha cardiac muscle 1-like [K12314]
- 113117808: actin, alpha skeletal muscle [K12314]
- 113092685: actin, cytoplasmic 1 [K05692]
- 113049232: actin, cytoplasmic 1 [K05692]
- actb2 (113078077): actin, cytoplasmic 1 [K05692]
- 113044540: actin, cytoplasmic 1 [K05692]
- 113094721: troponin C, slow skeletal and cardiac muscles-like [K05865]
- tnnc1a (113068699): troponin C, slow skeletal and cardiac muscles [K05865]
- tnnc1b (113069166): troponin C, slow skeletal and cardiac muscles-like [K05865]
- tnni1a (113041032): troponin I, slow skeletal muscle-like isoform X1 [K10371]
- 113060198: troponin I, cardiac muscle-like isoform X1 [K10371]
- tnni1c (113118768): troponin I, slow skeletal muscle-like [K10371]
- 113047981: troponin I, slow skeletal muscle-like [K10371]
- tnni1d (113048252): troponin I, slow skeletal muscle-like [K10371]
- 113066901: troponin I, fast skeletal muscle-like isoform X1 [K10371]
- 113066902: troponin I, slow skeletal muscle-like [K10371]
- tnni4b.2 (113043320): troponin I, slow skeletal muscle-like [K10371]
- tnni4b.1 (113043321): troponin I, slow skeletal muscle-like [K10371]
- tnni4b.3 (113043322): troponin I, slow skeletal muscle-like [K10371]
- 113050150: troponin I, slow skeletal muscle-like [K10371]
- 113079207: troponin I, slow skeletal muscle-like [K10371]
- 113056775: troponin I, slow skeletal muscle-like [K10371]
- 113070263: troponin I, slow skeletal muscle-like [K10371]
- 113100350: troponin I, slow skeletal muscle-like [K10371]
- 113058515: troponin I, cardiac muscle-like [K10371]
- tnni1b (113104533): troponin I, slow skeletal muscle-like [K10371]
- 113045861: troponin T, slow skeletal muscle-like isoform X1 [K10372]
- 113047205: troponin T, slow skeletal muscle-like isoform X1 [K10372]
- 113094749: troponin C, skeletal muscle-like [K12042]
- tnnc2.1 (113069167): troponin C, skeletal muscle [K12042]
- tnnc2.2 (113069168): troponin C, skeletal muscle-like [K12042]
- 113066466: troponin I, fast skeletal muscle-like isoform X1 [K12043]
- tnni2a.2 (113067082): troponin I, fast skeletal muscle-like [K12043]
- 113067083: troponin I, fast skeletal muscle-like [K12043]
- 113043563: troponin I, fast skeletal muscle-like isoform X1 [K12043]
- 113043564: troponin I, fast skeletal muscle-like [K12043]
- 113043902: troponin I, fast skeletal muscle-like isoform X1 [K12043]
- 113051644: troponin I, fast skeletal muscle-like [K12043]
- 113051645: troponin I, fast skeletal muscle-like [K12043]
- 113071168: troponin I, fast skeletal muscle-like [K12043]
- 113106116: troponin I, fast skeletal muscle-like [K12043]
- tnni2b.1 (113106117): troponin I, fast skeletal muscle-like [K12043]
- tnnt3a (113043568): troponin T, fast skeletal muscle isoforms-like isoform X1 [K12046]
- 113051640: troponin T, fast skeletal muscle isoforms-like isoform X1 [K12046]
- tnnt3b (113106121): troponin T, fast skeletal muscle isoforms-like isoform X1 [K12046]
- tnnt2a (113041030): troponin T, cardiac muscle-like isoform X1 [K12045]
- 113060176: troponin T, slow skeletal muscle-like isoform X1 [K12045]
- tnnt2 (113047979): troponin T, cardiac muscle isoform X1 [K12045]
- 113066905: troponin T, cardiac muscle isoforms-like [K12045]
- tnnt2d (113043327): troponin T, cardiac muscle isoforms-like [K12045]
- 113050149: troponin T, cardiac muscle isoforms-like [K12045]
- 113079099: troponin T, cardiac muscle isoforms-like isoform X1 [K12045]
- 113070261: troponin T, cardiac muscle isoforms-like isoform X1 [K12045]
- 113058495: troponin T, slow skeletal muscle-like isoform X1 [K12045]
- 113104501: troponin T, cardiac muscle isoforms-like [K12045]
- 113067027: tropomyosin alpha-1 chain isoform X1 [K10373]
- 113049517: tropomyosin alpha-1 chain-like [K10373]
- tpm1 (113043430): tropomyosin alpha-1 chain isoform X1 [K10373]
- 113052292: tropomyosin alpha-1 chain [K10373]
- 113053987: tropomyosin beta chain-like isoform X1 [K10374]
- 113109543: tropomyosin beta chain isoform X1 [K10374]
- 113062353: tropomyosin alpha-3 chain-like isoform X1 [K09290]
- tpm4b (113045266): tropomyosin alpha-1 chain-like isoform X1 [K10375]
- 113111309: tropomyosin alpha-1 chain-like isoform X1 [K10375]
- tpm4a (113064828): tropomyosin alpha-1 chain isoform X1 [K10375]
- 113040154: tropomyosin alpha-1 chain-like isoform X1 [K10375]
- 113040162: tropomyosin alpha-1 chain-like isoform X1 [K10375]

This pathway is Motor proteins - Carassius auratus (goldfish).
KEGG pathway caua04814
Class: Cellular Processes > Cell motility
